A KEGG organism pathway
Organism: Deinococcus superficialis VB343 (Prokaryotes > Bacteria > Deinococcota > Deinococcales)
Genes are placed on KEGG's reference pathway by orthology. The organism may not use every step.
Only part of this genome's gene assignments is listed here.

Reactions
* 6-(Hydroxymethyl)-7,8-dihydropterin => 6-Hydroxymethyl-7,8-dihydropterin diphosphate. ATP + 6-(Hydroxymethyl)-7,8-dihydropterin <=> AMP + 6-Hydroxymethyl-7,8-dihydropterin diphosphate (R03503, EC 2.7.6.3). Catalysed by 2-amino-4-hydroxy-6-hydroxymethyldihydropteridine diphosphokinase: folK (ACINK0_03190).
* 6-(Hydroxymethyl)-7,8-dihydropterin => Dihydropteroate. 6-(Hydroxymethyl)-7,8-dihydropterin + 4-Aminobenzoate <=> Dihydropteroate + H2O (R03066, EC 2.5.1.15). Catalysed by dihydropteroate synthase: folP (ACINK0_03200).
* 6-Hydroxymethyl-7,8-dihydropterin diphosphate => Dihydropteroate. 6-Hydroxymethyl-7,8-dihydropterin diphosphate + 4-Aminobenzoate <=> Diphosphate + Dihydropteroate (R03067, EC 2.5.1.15). Catalysed by dihydropteroate synthase: folP.

Name of this pathway: Folate biosynthesis - Deinococcus superficialis VB343
KEGG pathway dsj00790
Class: Metabolism > Metabolism of cofactors and vitamins
